Lateral root initiation

Organism: Arachis duranensis
Source: Plant Reactome R-ADU-9030557; GO: lateral root development (GO:0048527)

Inferred computationally, by protein orthology, from the curated rice pathway; names of forms and residue numbers follow that pathway's proteins.

Part of: Lateral root development

Steps (the source gives no order; links and order are inferred where one step's product is used by another), forming a cycle whose starting point here is arbitrary:

Step 1: peptidyl-prolyl cis/trans isomerization of OsIAA11
Inputs: Homologues of OsIAA11
Outputs: Homologues of OsIAA11
Takes place in: nucleoplasm
Catalyst: CYP2:IAA11, peptidyl-prolyl cis-trans isomerase activity (EC 5.2.1.8)
Where:
  Homologues of OsIAA11 = any of Aradu.PXH87, Aradu.RS206
  CYP2:IAA11 = complex of Homologues of CYP2, Homologues of OsIAA11
  Homologues of CYP2 = any of Aradu.VQS6V, Aradu.3N04M
Next: step 4, step 2, step 3

Step 2: Interaction of CYP2 with IAA11
Inputs: Homologues of CYP2 + Homologues of OsIAA11
Outputs: CYP2:IAA11
Takes place in: nucleoplasm
Next: step 1

Step 3: Interaction of CYP2 with IAA13
Inputs: Homologues of CYP2 + Homologues of OsIAA11
Outputs: CYP2:IAA11
Takes place in: nucleoplasm
Next: step 1

Step 4: Interaction of cis-trans OsIAA11 conformer with the TIR1
Inputs: IAA + Homologues of OsIAA11 + Homologues of TIR1
Outputs: TIR1:IAA:cis-trans OsIAA11
Takes place in: nucleoplasm
Where:
  IAA = indole-3-acetic acid
  Homologues of TIR1 = any of Aradu.DYU2E, Aradu.N9F03, Aradu.P2KV0, Aradu.GS2C9
  TIR1:IAA:cis-trans OsIAA11 = complex of Homologues of TIR1, Homologues of OsIAA11, IAA
Next: step 5

Step 5: Ubiquitination and degradation of cis-trans OsIAA11 conformer
Inputs: TIR1:IAA:cis-trans OsIAA11
Takes place in: nucleoplasm

Step 6: Interaction of CYP2 with ZFP
Inputs: Homologues of CYP2 + Aradu.LQY7B
Outputs: ZFP:CYP2
Takes place in: nucleoplasm
Where:
  ZFP:CYP2 = complex of Homologues of CYP2, Aradu.LQY7B

Participating genes (9): Aradu.3N04M, Aradu.DYU2E, Aradu.GS2C9, Aradu.LQY7B, Aradu.N9F03, Aradu.P2KV0, Aradu.PXH87, Aradu.RS206, Aradu.VQS6V